# Ascorbate and aldarate metabolism - Chrysoperla carnea
KEGG pathway ccrn00053
Organism: Chrysoperla carnea (Eukaryotes > Animals > Insects > other Insecta)
Projected from a reference pathway through KEGG orthologs, so not all of it need apply to this organism.
Class: Metabolism > Carbohydrate metabolism

## Ascorbate biosynthesis, animals, glucose-1P => ascorbate (module M00129, partly present)
(1) D-Glucose 1-phosphate => UDP-glucose. UTP + D-Glucose 1-phosphate <=> Diphosphate + UDP-glucose (R00289, EC 2.7.7.9). Catalysed by UTP--glucose-1-phosphate uridylyltransferase: 123293777, UGP (123297971).
(2) UDP-glucose => UDP-glucuronate. UDP-glucose + H2O + 2 NAD+ <=> UDP-glucuronate + 2 NADH + 2 H+ (R00286, EC 1.1.1.22). Catalysed by UDPglucose 6-dehydrogenase: sgl (123295509).
(3) UDP-glucuronate <=> beta-D-Glucuronoside. UDP-glucuronate + ROH <=> UDP + beta-D-Glucuronoside (R01383, EC 2.4.1.17). Catalysed by glucuronosyltransferase: 123291673, 123291924, 123292504, 123295930, 123295979, 123296044, 123296045, 123296046, 123296047, 123296048, 123296369, 123296451, 123296452, 123296453, 123296454, 123296590, 123296839, 123298942, 123298986, 123300327, 123301246, 123301252.
(4) beta-D-Glucuronoside => D-Glucuronate. H2O + beta-D-Glucuronoside <=> D-Glucuronate + Alcohol (R01478, EC 3.2.1.31). Catalysed by beta-glucuronidase: 123291940, 123291966.
(5) D-Glucuronate <=> L-Gulonate. L-Gulonate + NADP+ <=> D-Glucuronate + NADPH + H+ (R01481, EC 1.1.1.2). Catalysed by alcohol dehydrogenase (NADP+): 123293846, 123294269.
(6) L-Gulonate <=> L-Gulono-1,4-lactone. L-Gulono-1,4-lactone + H2O <=> L-Gulonate (R02933, EC 3.1.1.17). Catalysed by gluconolactonase: 123291679, 123299914.
(7) L-Gulono-1,4-lactone => Ascorbate. Reaction R03184 then R00647 or R10053. No gene is listed for this step.

## Further reactions
- myo-Inositol => D-Glucuronate. myo-Inositol + Oxygen <=> D-Glucuronate + H2O (R01184, EC 1.13.99.1). Catalysed by inositol oxygenase: 123299778.
- UDP-glucuronate => D-Glucuronate. UDP-glucuronate + H2O <=> UDP + D-Glucuronate (R08615, EC 2.4.1.17). Catalysed by glucuronosyltransferase: 123291673, 123291924, 123292504, 123295930, 123295979, 123296044, 123296045, 123296046, 123296047, 123296048, 123296369, 123296451, 123296452, 123296453, 123296454, 123296590, 123296839, 123298942, 123298986, 123300327, 123301246, 123301252.
- D-Glucuronolactone <=> D-Glucarate. D-Glucuronolactone + NAD+ + 2 H2O <=> D-Glucarate + NADH + H+ (R02957, EC 1.2.1.3). Catalysed by aldehyde dehydrogenase (NAD+): 123298904, 123300998, 123301711; aldehyde dehydrogenase family 7 member A1: Aldh7A1 (123297408).
- 2,5-Dioxopentanoate <=> 2-Oxoglutarate. 2,5-Dioxopentanoate + NADP+ + H2O <=> 2-Oxoglutarate + NADPH + H+ (R00264, EC 1.2.1.3). Catalysed by aldehyde dehydrogenase (NAD+): 123298904, 123300998, 123301711.

## Compounds on the reference map, across all species
Pyruvate; 2-Oxoglutarate; UDP-glucose; Ascorbate; GDP-mannose; myo-Inositol; UDP-glucuronate; D-Glucuronate; D-Arabinose; D-Xylulose 5-phosphate; L-Arabinose; D-Galacturonate; 2,5-Dioxopentanoate; L-Arabinonate; D-Tagaturonate; UDP-D-galacturonate; 3-Dehydro-L-gulonate; D-Arabinono-1,4-lactone; 5-Dehydro-4-deoxy-D-glucarate; 2-Dehydro-3-deoxy-L-arabinonate; L-Gulonate; D-Glucarate; D-Arabinonate; D-Galactarate; L-Gulono-1,4-lactone; Monodehydroascorbate; L-Ribulose 5-phosphate; L-Arabinono-1,4-lactone; L-Galactono-1,4-lactone; 2-Hydroxy-3-oxopropanoate; Threonate; L-Galactose; GDP-L-galactose; D-Glucuronolactone; beta-D-Glucuronoside; 3-Dehydro-L-threonate; L-xylo-Hexulonolactone; L-Xylulose 5-phosphate; 2-Dehydro-3-deoxy-D-xylonate; 2-Dehydro-3-deoxy-D-glucarate; 1-Phospho-alpha-D-galacturonate; (4R,5S)-4,5,6-Trihydroxy-2,3-dioxohexanoate; D-Glucuronate 1-phosphate; L-Xylonate; L-Lyxonate; Dehydroascorbate; Dehydro-D-arabinono-1,4-lactone; 3-Dehydro-L-gulonate 6-phosphate; L-Gulose; L-Gulose 1-phosphate; GDP-L-gulose; beta-L-Galactose 1-phosphate; L-Galactonate; L-Ascorbate 6-phosphate; D-Galactaro-1,5-lactone; D-Galactaro-1,4-lactone; L-Galactono-1,5-lactone

## Related pathways
- Citrate cycle (TCA cycle); Pentose and glucuronate interconversions; Fructose and mannose metabolism; Amino sugar and nucleotide sugar metabolism; Glyoxylate and dicarboxylate metabolism
